Pathway: Steroid biosynthesis - Salvia hispanica (chia)
KEGG pathway shis00100
Organism: Salvia hispanica (chia) (Eukaryotes > Plants > Eudicots > Mint family)
Derived from the reference map by orthology, which does not show that the pathway is active here.
Class: Metabolism > Lipid metabolism

Phytosterol biosynthesis, squalene 2,3-epoxide => campesterol/sitosterol (module M00917, partly present)
1. (S)-2,3-Epoxysqualene <=> Cycloartenol (R03200, EC 5.4.99.8). Catalysed by cycloartenol synthase: 125193743, 125197063, 125213073.
2. Cycloartenol => 24-Methylidenecycloartanol. Cycloartenol + S-Adenosyl-L-methionine <=> 24-Methylidenecycloartanol + S-Adenosyl-L-homocysteine (R07481, EC 2.1.1.41). Catalysed by sterol 24-C-methyltransferase: 125217903, SMT1 (125194076).
3. 24-Methylidenecycloartanol => 3beta-Hydroxy-4beta,14alpha-dimethyl-9beta,19-cyclo-5alpha-ergost-24(24(1))-en-4alpha-carboxylate. 24-Methylidenecycloartanol + 6 Ferrocytochrome b5 + 3 Oxygen + 6 H+ <=> 3beta-Hydroxy-4beta,14alpha-dimethyl-9beta,19-cyclo-5alpha-ergost-24(24(1))-en-4alpha-carboxylate + 6 Ferricytochrome b5 + 4 H2O (R12377, EC 1.14.18.10). Catalysed by plant 4,4-dimethylsterol C-4alpha-methyl-monooxygenase: 125186824, 125194210.
4. 3beta-Hydroxy-4beta,14alpha-dimethyl-9beta,19-cyclo-5alpha-ergost-24(24(1))-en-4alpha-carboxylate => Cycloeucalenone. 3beta-Hydroxy-4beta,14alpha-dimethyl-9beta,19-cyclo-5alpha-ergost-24(24(1))-en-4alpha-carboxylate + NAD+ <=> Cycloeucalenone + NADH + CO2 + H+ (R12371, EC 1.1.1.418). Catalysed by plant 3beta-hydroxysteroid-4alpha-carboxylate 3-dehydrogenase: 125186913, 125216741, 125210984, 125219962.
5. Cycloeucalenone => Cycloeucalenol. Reaction R12399. No gene is listed for this step.
6. Cycloeucalenol <=> Obtusifoliol (R03775, EC 5.5.1.9). Catalysed by cycloeucalenol cycloisomerase: 125213808.
7. Obtusifoliol => 4alpha-Methyl-5alpha-ergosta-8,14,24(28)-trien-3beta-ol. Obtusifoliol + 3 [Reduced NADPH---hemoprotein reductase] + 3 Oxygen <=> 4alpha-Methyl-5alpha-ergosta-8,14,24(28)-trien-3beta-ol + Formate + 3 [Oxidized NADPH---hemoprotein reductase] + 4 H2O (R05731, EC 1.14.14.154). Catalysed by sterol 14alpha-demethylase: 125188731, 125208650.
8. 4alpha-Methyl-5alpha-ergosta-8,14,24(28)-trien-3beta-ol => 4alpha-Methylfecosterol. 4alpha-Methyl-5alpha-ergosta-8,14,24(28)-trien-3beta-ol + NADPH + H+ <=> 4alpha-Methylfecosterol + NADP+ (R07483, EC 1.3.1.70). Catalysed by Delta14-sterol reductase: FK (125218818).
9. 4alpha-Methylfecosterol => 24-Methylenelophenol. Reaction R07484. No gene is listed for this step.
10. 24-Methylenelophenol => 24-Ethylidenelophenol. S-Adenosyl-L-methionine + 24-Methylenelophenol <=> S-Adenosyl-L-homocysteine + 24-Ethylidenelophenol (R05776, EC 2.1.1.143). Catalysed by 24-methylenesterol C-methyltransferase: 125188594.
11. 24-Ethylidenelophenol => 4alpha-Carboxy-stigmasta-7,24(24(1))-dien-3beta-ol. 24-Ethylidenelophenol + 6 Ferrocytochrome b5 + 3 Oxygen + 6 H+ <=> 4alpha-Carboxy-stigmasta-7,24(24(1))-dien-3beta-ol + 6 Ferricytochrome b5 + 4 H2O (R12379, EC 1.14.18.11). Catalysed by plant 4alpha-monomethylsterol monooxygenase: 125214484.
12. 4alpha-Carboxy-stigmasta-7,24(24(1))-dien-3beta-ol => Avenastenone. 4alpha-Carboxy-stigmasta-7,24(24(1))-dien-3beta-ol + NAD+ <=> Avenastenone + NADH + CO2 + H+ (R12376, EC 1.1.1.418). Catalysed by plant 3beta-hydroxysteroid-4alpha-carboxylate 3-dehydrogenase: 125186913, 125216741, 125210984, 125219962.
13. Avenastenone => Delta7-Avenasterol. Reaction R12401. No gene is listed for this step.
14. Delta7-Avenasterol => 5-Dehydroavenasterol. Delta7-Avenasterol + 2 Ferrocytochrome b5 + Oxygen + 2 H+ <=> 5-Dehydroavenasterol + 2 Ferricytochrome b5 + 2 H2O (R07486, EC 1.14.19.20). Catalysed by Delta7-sterol 5-desaturase: 125201494.
15. 5-Dehydroavenasterol <=> Isofucosterol (R07487, EC 1.3.1.21). Catalysed by 7-dehydrocholesterol reductase: DWF5 (125192042).
16. Isofucosterol => beta-Sitosterol. Isofucosterol + NADPH + H+ <=> beta-Sitosterol + NADP+ (R07488, EC 1.3.1.-). Catalysed by Delta24-sterol reductase: 125205922, 125200822.
17. From the product of step 9: 24-Methylenelophenol => 3beta-Hydroxyergosta-7,24(24(1))-dien-4alpha-carboxylate. 24-Methylenelophenol + 6 Ferrocytochrome b5 + 3 Oxygen + 6 H+ <=> 3beta-Hydroxyergosta-7,24(24(1))-dien-4alpha-carboxylate + 6 Ferricytochrome b5 + 4 H2O (R12378, EC 1.14.18.11). Catalysed by plant 4alpha-monomethylsterol monooxygenase: 125214484.
18. 3beta-Hydroxyergosta-7,24(24(1))-dien-4alpha-carboxylate => Episterone. 3beta-Hydroxyergosta-7,24(24(1))-dien-4alpha-carboxylate + NAD+ <=> Episterone + NADH + CO2 + H+ (R12375, EC 1.1.1.418). Catalysed by plant 3beta-hydroxysteroid-4alpha-carboxylate 3-dehydrogenase: 125186913, 125216741, 125210984, 125219962.
19. Episterone => Episterol. Reaction R12400. No gene is listed for this step.
20. Episterol => 5-Dehydroepisterol. Episterol + 2 Ferrocytochrome b5 + Oxygen + 2 H+ <=> 5-Dehydroepisterol + 2 Ferricytochrome b5 + 2 H2O (R07491, EC 1.14.19.20). Catalysed by Delta7-sterol 5-desaturase: 125201494.
21. 5-Dehydroepisterol <=> 24-Methylenecholesterol (R07492, EC 1.3.1.21). Catalysed by 7-dehydrocholesterol reductase: DWF5.
22. 24-Methylenecholesterol => Campesterol. 24-Methylenecholesterol + NADPH + H+ <=> Campesterol + NADP+ (R07493, EC 1.3.1.-). Catalysed by Delta24-sterol reductase: 125205922, 125200822.

Cholesterol biosynthesis, FPP => cholesterol (module M00101, partly present)
1. trans,trans-Farnesyl diphosphate => Presqualene diphosphate. 2 trans,trans-Farnesyl diphosphate <=> Diphosphate + Presqualene diphosphate (R00702, EC 2.5.1.21). Catalysed by farnesyl-diphosphate farnesyltransferase: 125186802, 125210796, 125202145.
2. Presqualene diphosphate => Squalene. Presqualene diphosphate + NADPH + H+ <=> Diphosphate + Squalene + NADP+ (R02872, EC 2.5.1.21). Catalysed by farnesyl-diphosphate farnesyltransferase: 125186802, 125210796, 125202145.
3. Squalene => (S)-2,3-Epoxysqualene. Squalene + Oxygen + [Reduced NADPH---hemoprotein reductase] <=> (S)-2,3-Epoxysqualene + [Oxidized NADPH---hemoprotein reductase] + H2O (R02874, EC 1.14.14.17). Catalysed by squalene monooxygenase: 125217814, 125200755, 125202166, 125214423.
4. (S)-2,3-Epoxysqualene => Lanosterol. Reaction R03199. No gene is listed for this step.
5. Lanosterol => 4,4-Dimethyl-5alpha-cholesta-8,14,24-trien-3beta-ol. Lanosterol + 3 [Reduced NADPH---hemoprotein reductase] + 3 Oxygen <=> 4,4-Dimethyl-5alpha-cholesta-8,14,24-trien-3beta-ol + Formate + 3 [Oxidized NADPH---hemoprotein reductase] + 4 H2O (R05640, EC 1.14.14.154). Catalysed by sterol 14alpha-demethylase: 125188731, 125208650.
6. 4,4-Dimethyl-5alpha-cholesta-8,14,24-trien-3beta-ol => 14-Demethyllanosterol. 14-Demethyllanosterol + NADP+ <=> 4,4-Dimethyl-5alpha-cholesta-8,14,24-trien-3beta-ol + NADPH + H+ (R05639, EC 1.3.1.70). Catalysed by Delta14-sterol reductase: FK.
7. 14-Demethyllanosterol => 4alpha-Methylzymosterol-4-carboxylate. Reaction R07509. No gene is listed for this step.
8. 4alpha-Methylzymosterol-4-carboxylate => 3-Keto-4-methylzymosterol. Reaction R07494. No gene is listed for this step.
9. 3-Keto-4-methylzymosterol => 4alpha-Methylzymosterol. Reaction R07495. No gene is listed for this step.
10. 4alpha-Methylzymosterol => 4alpha-Carboxy-5alpha-cholesta-8,24-dien-3beta-ol. Reaction R12403. No gene is listed for this step.
11. 4alpha-Carboxy-5alpha-cholesta-8,24-dien-3beta-ol => Zymosterone. Reaction R12404. No gene is listed for this step.
12. Zymosterone => Zymosterol. Reaction R12405. No gene is listed for this step.
13. Zymosterol <=> 5alpha-Cholest-8-en-3beta-ol. Zymosterol + NADPH + H+ <=> 5alpha-Cholest-8-en-3beta-ol + NADP+ (R07498, EC 1.3.1.72). Catalysed by Delta24-sterol reductase: 125205922, 125200822.
14. 5alpha-Cholest-8-en-3beta-ol => Lathosterol. Reaction R03353. No gene is listed for this step.
15. Lathosterol => 7-Dehydrocholesterol. Lathosterol + 2 Ferrocytochrome b5 + Oxygen + 2 H+ <=> 7-Dehydrocholesterol + 2 Ferricytochrome b5 + 2 H2O (R07215, EC 1.14.19.20). Catalysed by Delta7-sterol 5-desaturase: 125201494.
16. 7-Dehydrocholesterol => Cholesterol. Cholesterol + NAD+ <=> 7-Dehydrocholesterol + NADH + H+ (R01451, EC 1.3.1.21). Catalysed by 7-dehydrocholesterol reductase: DWF5. Alternatively: Cholesterol + NADP+ <=> 7-Dehydrocholesterol + NADPH + H+ (R01456, EC 1.3.1.21). Catalysed by 7-dehydrocholesterol reductase: DWF5.

Further reactions
- Zymosterol => Fecosterol. S-Adenosyl-L-methionine + Zymosterol <=> S-Adenosyl-L-homocysteine + Fecosterol (R04427, EC 2.1.1.41). Catalysed by sterol 24-C-methyltransferase: 125217903, SMT1.
- beta-Sitosterol => Stigmasterol. beta-Sitosterol + NADPH + H+ + Oxygen <=> Stigmasterol + NADP+ + 2 H2O (R07489, EC 1.14.19.41). Catalysed by sterol 22-desaturase: CYP710A1 (125194367).
- Episterol => 5,7,24(28)-Ergostatrienol. Episterol + 2 Ferrocytochrome b5 + Oxygen + 2 H+ <=> 5,7,24(28)-Ergostatrienol + 2 Ferricytochrome b5 + 2 H2O (R07505). Catalysed by Delta7-sterol 5-desaturase: 125201494.
- 24-Methylenecholesterol => 24-epi-Campesterol. 24-Methylenecholesterol + NADPH + H+ <=> 24-epi-Campesterol + NADP+ (R11096, EC 1.3.1.-). Catalysed by Delta24-sterol reductase: 125205922, 125200822.
- 24-epi-Campesterol => Brassicasterol. 24-epi-Campesterol + NADPH + H+ + Oxygen <=> Brassicasterol + NADP+ + 2 H2O (R11097, EC 1.14.19.41). Catalysed by sterol 22-desaturase: CYP710A1.
- Lanosterol <=> 24,25-Dihydrolanosterol. Lanosterol + NADPH + H+ <=> 24,25-Dihydrolanosterol + NADP+ (R03689, EC 1.3.1.72). Catalysed by Delta24-sterol reductase: 125205922, 125200822.
- Lanosterol => 4,4-Dimethyl-5alpha-cholesta-8,14,24-trien-3beta-ol. Lanosterol + 6 Reduced ferredoxin + 6 H+ + 3 Oxygen <=> 4,4-Dimethyl-5alpha-cholesta-8,14,24-trien-3beta-ol + Formate + 6 Oxidized ferredoxin + 4 H2O (R12323, EC 1.14.15.36). Catalysed by sterol 14alpha-demethylase: 125188731, 125208650.
- 14-Demethyllanosterol <=> 4,4-Dimethyl-5alpha-cholesta-8-en-3beta-ol. 14-Demethyllanosterol + NADPH + H+ <=> 4,4-Dimethyl-5alpha-cholesta-8-en-3beta-ol + NADP+ (R07499, EC 1.3.1.72). Catalysed by Delta24-sterol reductase: 125205922, 125200822.
- 7-Dehydrodesmosterol <=> 7-Dehydrocholesterol. 7-Dehydrodesmosterol + NADPH + H+ <=> 7-Dehydrocholesterol + NADP+ (R07507, EC 1.3.1.72). Catalysed by Delta24-sterol reductase: 125205922, 125200822.
- Lathosterol <=> 5alpha-Cholesta-7,24-dien-3beta-ol. Lathosterol + NADP+ <=> 5alpha-Cholesta-7,24-dien-3beta-ol + NADPH + H+ (R05703, EC 1.3.1.72). Catalysed by Delta24-sterol reductase: 125205922, 125200822.
- Cholesterol <=> Desmosterol. Cholesterol + NADP+ <=> Desmosterol + H+ + NADPH (R01457, EC 1.3.1.72). Catalysed by Delta24-sterol reductase: 125205922, 125200822.
- Cholesterol ester => Cholesterol. Cholesterol ester + H2O <=> Cholesterol + Fatty acid (R01462, EC 3.1.1.13). Catalysed by lysosomal acid lipase/cholesteryl ester hydrolase: 125188085, 125191219, 125186482, LIP1 (125223798); TAG lipase / steryl ester hydrolase / phospholipase A2 / LPA acyltransferase: SDP1 (125189115), 125190680.
